# Biofilm formation - Pseudomonas aeruginosa - Pseudomonas germanica
KEGG pathway pgf02025
Organism: Pseudomonas germanica (Prokaryotes > Bacteria > other Gammaproteobacteria > Pseudomonas)
Projected from a reference pathway through KEGG orthologs, so not all of it need apply to this organism.
Only part of this genome's gene assignments is listed here.
Class: Cellular Processes > Cellular community - prokaryotes

Surface colonization and subsequent biofilm formation and development provide numerous advantages to microorganisms. The main key actors relevant in the regulation of biofilm formation by Pseudomonas aeruginosa include cAMP/Vfr signaling, quorum sensing (QS) systems, Gac/Rsm pathway, and c-di-GMP signaling. cAMP/Vfr signaling regulates the transcription of hundreds of genes encoding diverse virulence factors, including the type 2 secretion system and type 3 secretion system and their associated toxins, type IV pili, and flagella. It is demonstrated that the accumulation of cAMP inhibits the attachment phase of biofilm formation. The QS systems are arranged hierarchically with the las system positively regulating both the rhl and PQS systems. These three QS systems are involved in the regulation of virulence factor production, biofilm maturation, and motility phenotypes. GacS/GacA two-component system is promoting the expression of two small regulatory RNAs, RsmY and RsmZ, which sequester the translational repressor RsmA. Titration of RsmA induces the production of sessile and biofilm determinants, whereas free RsmA leads to a planktonic and more virulent lifestyle. c-di-GMP is a ubiquitous bacterial second messenger. Synthesis and degradation of c-di-GMP is facilitated by diguanylate cyclases (DGC) and phosphodiesterases (PDE). High intracellular levels of c-di-GMP evoke the processes leading to the production of biofilm matrix, while a decrease in its level causes an increase in cell motility and transition into the planktonic forms of growth.

## Interactions and regulation (reference wiring, genes placed by orthology)
  Key: -> activation, -| inhibition, => induced expression, =| repressed expression, --- binding, -+- dissociation, ..> indirect effect, -/- lost interaction, ... state change.
  csrA =| tssM group (tssM, tssK, tssB, tssC, tssG, tssH, J0G10_00320 [stp1], J0G10_12235 [hcp], J0G10_17805 [hcp])
  J0G10_06565 [wspE] -> J0G10_06570 [wspF] (phosphorylation)
  J0G10_04170 [retS] -| J0G10_23290 [barA]
  J0G10_23290 [barA] -> uvrY (phosphorylation)

## Genes
  flgM (J0G10_23445): negative regulator of flagellin synthesis FlgM [K02398]
  pilG (J0G10_28910): twitching motility two-component system response regulator PilG [K02657]
  pilH (J0G10_28905): twitching motility two-component system response regulator PilH [K02658]
  csrA (J0G10_11085): carbon storage regulator [K03563]
  csrA (J0G10_21955): carbon storage regulator [K03563]
  csrA (J0G10_23565): carbon storage regulator [K03563]
  cpdA (J0G10_03560): 3',5'-cyclic-AMP phosphodiesterase [K03651; EC 3.1.4.53]
  J0G10_23290: response regulator [K07678; EC 2.7.13.3]
  uvrY (J0G10_17300): two-component system, NarL family, invasion response regulator UvrY [K07689]
  tssM (J0G10_00325): type VI secretion system membrane subunit TssM [K11891]
  tssK (J0G10_00335): type VI secretion system protein ImpJ [K11893]
  tssG (J0G10_00365): type VI secretion system protein ImpH [K11895]
  tssC (J0G10_00400): type VI secretion system protein ImpC [K11900]
  tssB (J0G10_00405): type VI secretion system protein ImpB [K11901]
  J0G10_12235: Hcp family type VI secretion system effector [K11903]
  J0G10_17805: Hcp family type VI secretion system effector [K11903]
  tssH (J0G10_00360): type VI secretion system ATPase TssH [K11907]
  J0G10_00320: serine/threonine-protein phosphatase [K11915; EC 3.1.3.16]
  J0G10_06565: hybrid sensor histidine kinase/response regulator [K13490]
  J0G10_06570: chemotaxis response regulator protein-glutamate methylesterase [K13491; EC 3.1.1.61]
  J0G10_04170: response regulator [K20972]
